Organism: Shewanella insulae. Proteins placed by automatic annotation (unreviewed entries).

Sub-pathway: acetoacetate and fumarate from L-phenylalanine
Step 1 of 6: phenylalanine 4-monooxygenase (EC 1.14.16.1). Genes: GNT65_12020 (A0A6L7I1X0)
  (6R)-L-erythro-5,6,7,8-tetrahydrobiopterin + L-phenylalanine + O2 = (4aS,6R)-4a-hydroxy-L-erythro-5,6,7,8-tetrahydrobiopterin + L-tyrosine [RHEA:20273]

Pathway: L-phenylalanine degradation (amino-acid degradation) in Shewanella insulae.
